Organism: Kribbella caucasensis. Proteins placed by automatic annotation (unreviewed entries).

Sub-pathway: L-seryl-tRNA(Sec) from L-serine and tRNA(Sec)
Step 1 of 1: serine--tRNA ligase (EC 6.1.1.11). Genes: serS (EV643_13025, A0A4R6JE23)
  tRNA(Sec) + L-serine + ATP = L-seryl-tRNA(Sec) + AMP + diphosphate + H(+) [RHEA:42580]
  tRNA(Ser) + L-serine + ATP = L-seryl-tRNA(Ser) + AMP + diphosphate + H(+) [RHEA:12292]

Pathway: selenocysteinyl-tRNA(Sec) biosynthesis (aminoacyl-trna biosynthesis) in Kribbella caucasensis.
